Organism: Putridiphycobacter roseus. Proteins placed by automatic annotation (unreviewed entries).

Other members. Genes: lspA (DNU06_03705, A0A2W1NM64)

Pathway: lipoprotein biosynthesis (signal peptide cleavage) (protein modification) in Putridiphycobacter roseus.
